Sec pathway in Thermocrinis albus DSM 14484

Genome GCF_000025605.1 (Aquificota); 7 of 9 orthologous groups present.

- SecA, Preprotein translocase subunit SecA (COG0653): THAL_RS01040 (WP_012991254.1, 932 aa)
- SecE, Preprotein translocase subunit SecE (COG0690): THAL_RS03155 (WP_012991672.1, 64 aa)
- SecG, Protein translocase subunit SecG (COG1314): THAL_RS08310 (WP_012991951.1, 112 aa)
- SecY, Preprotein translocase subunit SecY (COG0201): THAL_RS03780 (WP_012991789.1, 431 aa)
- Srp, Signal recognition particle GTPase Srp/Ffh (COG0541): THAL_RS04125 (WP_012991854.1, 437 aa)
- FtsY, Signal recognition particle GTPase FtsY (COG0552): THAL_RS03010 (WP_012991644.1, 456 aa)
- YidC, Membrane protein insertase Oxa1/YidC/SpoIIIJ (COG0706): THAL_RS06035 (WP_012992221.1, 498 aa)
Not found in this genome: SecB (COG1952), Oxa1 (COG1422)
